Molybdopterin biosynthesis in Roseivivax marinus TCYB24

Genome GCF_022410435.1 (Alphaproteobacteria); 12 of 12 orthologous groups present.

- ModA, ABC-type molybdate transport system, periplasmic component (COG0725): LVO79_RS01460 (WP_240093119.1, 259 aa)
- ModB, ABC-type molybdate transport system, permease component (COG4149): LVO79_RS01465 (WP_240093120.1, 231 aa)
- ModC, ABC-type molybdate transport system, ATPase component (COG4148): LVO79_RS01470 (WP_043842943.1, 358 aa)
- MoaA, GTP 3',8-cyclase MoaA (COG2896; EC 4.1.99.22): LVO79_RS04045 (WP_043845899.1, 335 aa)
- MoaC, Molybdenum cofactor biosynthesis enzyme MoaC (COG0315; EC 4.6.1.17): LVO79_RS06715 (WP_043841557.1, 158 aa)
- MoaE, Molybdopterin synthase catalytic subunit MoaE (COG0314; EC 2.8.1.12): LVO79_RS17635 (WP_043845184.1, 145 aa)
- MoaD, Molybdopterin synthase sulfur carrier subunit MoaD (COG1977; EC 2.8.1.12): LVO79_RS17640 (WP_043845182.1, 81 aa)
- MobA, Molybdopterin-guanine dinucleotide biosynthesis protein A (COG0746; EC 2.7.7.77): LVO79_RS01700 (WP_240093150.1, 208 aa)
- MobB, Molybdopterin-guanine dinucleotide biosynthesis adapter protein (COG1763): LVO79_RS01705 (WP_092810352.1, 163 aa)
- ThiF, Molybdopterin biosynthesis adenylyltransferase (COG0476; EC 2.7.7.80): LVO79_RS13280 (WP_240092367.1, 355 aa)
- MoeA, Molybdopterin Mo-transferase (COG0303; EC 2.10.1.1): LVO79_RS05150 (WP_240093577.1, 331 aa), LVO79_RS06710 (WP_240093768.1, 388 aa)
- MoaB, Molybdopterin adenylyltransferase MoaB/MogA (COG0521; EC 2.7.7.75): LVO79_RS12520 (WP_240092256.1, 180 aa)
